Dimethylallyl diphosphate biosynthesis in Gallaecimonas pentaromativorans

Class: Isoprenoid biosynthesis. Proteins placed by automatic annotation (unreviewed entries).

Sub-pathway: dimethylallyl diphosphate from (2E)-4-hydroxy-3-methylbutenyl diphosphate
Step 1 of 1: 4-hydroxy-3-methylbut-2-enyl diphosphate reductase (EC 1.17.7.4). Genes: ispH (EDC28_11014, A0A3N1P1P8)
  dimethylallyl diphosphate + 2 oxidized [2Fe-2S]-[ferredoxin] + H2O = (2E)-4-hydroxy-3-methylbut-2-enyl diphosphate + 2 reduced [2Fe-2S]-[ferredoxin] + 2 H(+) [RHEA:24825]
  isopentenyl diphosphate + 2 oxidized [2Fe-2S]-[ferredoxin] + H2O = (2E)-4-hydroxy-3-methylbut-2-enyl diphosphate + 2 reduced [2Fe-2S]-[ferredoxin] + 2 H(+) [RHEA:24488]
